L-methionine biosynthesis via de novo pathway in Pseudoalteromonas amylolytica

Class: Amino-acid biosynthesis. Proteins placed by automatic annotation (unreviewed entries).

Sub-pathway: L-homoserine from L-aspartate
Step 1 of 3: aspartate kinase (EC 2.7.2.4). Genes: BET10_06980 (A0A1S1MTI7), BET10_12310 (A0A1S1MX37)
  L-aspartate + ATP = 4-phospho-L-aspartate + ADP [RHEA:23776]
Step 1 of 3: aspartate kinase (EC 2.7.2.4); homoserine dehydrogenase (EC 1.1.1.3). Genes: BET10_20980 (A0A1S1MR01), BET10_16810 (A0A1S1MTE4)
  L-aspartate + ATP = 4-phospho-L-aspartate + ADP [RHEA:23776]
  L-homoserine + NAD(+) = L-aspartate 4-semialdehyde + NADH + H(+) [RHEA:15757]
  L-homoserine + NADP(+) = L-aspartate 4-semialdehyde + NADPH + H(+) [RHEA:15761]
Step 2 of 3: aspartate-semialdehyde dehydrogenase (EC 1.2.1.11). Genes: asd (BET10_18290, A0A1S1MLX4), asd (BET10_02520, A0A1S1N0L5)
  L-aspartate 4-semialdehyde + phosphate + NADP(+) = 4-phospho-L-aspartate + NADPH + H(+) [RHEA:24284]

Sub-pathway: L-methionine from L-homocysteine (MetE route)
Step 1 of 1: 5-methyltetrahydropteroyltriglutamate--homocysteine S-methyltransferase (EC 2.1.1.14). Genes: metE (BET10_18090, A0A1S1MUV7)
  5-methyltetrahydropteroyltri-L-glutamate + L-homocysteine = tetrahydropteroyltri-L-glutamate + L-methionine [RHEA:21196]

Sub-pathway: L-methionine from L-homocysteine (MetH route)
Step 1 of 1: methionine synthase (EC 2.1.1.13). Genes: BET10_19415 (A0A1S1MVH8)
  (6S)-5-methyl-5,6,7,8-tetrahydrofolate + L-homocysteine = (6S)-5,6,7,8-tetrahydrofolate + L-methionine [RHEA:11172]

Sub-pathway: O-succinyl-L-homoserine from L-homoserine
Step 1 of 1: homoserine O-succinyltransferase (EC 2.3.1.46). Genes: metAS (BET10_19405, A0A1S1MU54)
  L-homoserine + succinyl-CoA = O-succinyl-L-homoserine + CoA [RHEA:22008]
